Antigen Presentation: Folding, assembly and peptide loading of class I MHC

Organism: Danio rerio
Source: Reactome R-DRE-983170

Inferred computationally, by protein orthology, from the curated human pathway; names of forms and residue numbers follow that pathway's proteins.

Evidence (PubMed): 18926908, 19178136, 12495737, 18641646, 15224092

Parent pathway: Class I MHC mediated antigen processing & presentation

Steps, following the curated links (steps without a link are placed after those that make their inputs):

1. Recruitment of Sec31p:Sec13p to prebudding complex and formation of COPII vesicle
Reaction: Sar1p:GTP:Sec23p:Sec24p:Ag bound MHC class I [lumenal side of endoplasmic reticulum membrane] + SEC31A [cytosol] + SEC13 [cytosol] → COPII vesicle with MHC class I [lumenal side of endoplasmic reticulum membrane]
Where:
  Sar1p:GTP:Sec23p:Sec24p:Ag bound MHC class I = complex of Peptide bound class I MHC, SEC23:SEC24, SAR1B:GTP
  Peptide bound class I MHC = complex of b2ml(21-119), monoglucosylated MHC class I HC, oligopeptide
  monoglucosylated MHC class I HC = complex of Class I MHC heavy chain (MHC HC), (Glc)1 (GlcNAc)2 (Man)9
  Class I MHC heavy chain (MHC HC) = any of Homologues of HLA class I histocompatibility antigen, A-3 alpha chain precursor, Homologues of HLA class I histocompatibility antigen, Cw-7 alpha chain precursor, Homologues of HLA class I histocompatibility antigen, E alpha chain precursor, Homologues of HLA class I histocompatibility antigen, alpha chain F precursor, Homologues of HLA class I histocompatibility antigen, alpha chain G precursor, Homologues of class I MHC B7
  Homologues of HLA class I histocompatibility antigen, A-3 alpha chain precursor = any of mhc1lla(25-365), mhc1lca(25-365), mhc1zca(25-365), mhc1zea(25-365), mhc1zba(25-365), mhc1uma(25-365), mhc1lga(25-365), mhc1lda(25-365), mhc1uba(25-365), mhc1laa(25-365), mhc1zda(25-365), mhc1zfa(25-365), si:dkey-52p2.5(25-365), mhc1lja(25-365)
  Homologues of HLA class I histocompatibility antigen, Cw-7 alpha chain precursor = any of mhc1lla(25-366), mhc1lca(25-366), mhc1zca(25-366), mhc1zea(25-366), mhc1zba(25-366), mhc1uma(25-366), mhc1lga(25-366), mhc1lda(25-366), mhc1uba(25-366), mhc1laa(25-366), mhc1zda(25-366), mhc1zfa(25-366), si:dkey-52p2.5(25-366), mhc1lja(25-366)
  Homologues of HLA class I histocompatibility antigen, E alpha chain precursor = any of mhc1lla(22-358), mhc1lca(22-358), mhc1zca(22-358), mhc1zea(22-358), mhc1zba(22-358), mhc1uma(22-358), mhc1lga(22-358), mhc1lda(22-358), mhc1uba(22-358), mhc1laa(22-358), mhc1zda(22-358), mhc1zfa(22-358), si:dkey-52p2.5(22-358), mhc1lja(22-358)
  Homologues of HLA class I histocompatibility antigen, alpha chain F precursor = any of mhc1lla(22-346), mhc1lca(22-346), mhc1zca(22-346), mhc1zea(22-346), mhc1zba(22-346), mhc1uma(22-346), mhc1lga(22-346), mhc1lda(22-346), mhc1uba(22-346), mhc1laa(22-346), mhc1zda(22-346), mhc1zfa(22-346), si:dkey-52p2.5(22-346), mhc1lja(22-346)
  Homologues of HLA class I histocompatibility antigen, alpha chain G precursor = any of mhc1lla(25-338), mhc1lca(25-338), mhc1zca(25-338), mhc1zea(25-338), mhc1zba(25-338), mhc1uma(25-338), mhc1lga(25-338), mhc1lda(25-338), mhc1uba(25-338), mhc1laa(25-338), mhc1zda(25-338), mhc1zfa(25-338), si:dkey-52p2.5(25-338), mhc1lja(25-338)
  Homologues of class I MHC B7 = any of mhc1lla(25-362), mhc1lca(25-362), mhc1zca(25-362), mhc1zea(25-362), mhc1zba(25-362), mhc1uma(25-362), mhc1lga(25-362), mhc1lda(25-362), mhc1uba(25-362), mhc1laa(25-362), mhc1zda(25-362), mhc1zfa(25-362), si:dkey-52p2.5(25-362), mhc1lja(25-362)
  (Glc)1 (GlcNAc)2 (Man)9 = N-{alpha-Glc-(1->3)-alpha-Man-(1->2)-alpha-Man-(1->2)-alpha-Man-(1->3)-[alpha-Man-(1->2)-alpha-Man-(1->3)-[alpha-Man-(1->2)-alpha-Man-(1->6)]-alpha-Man-(1->6)]-beta-Man-(1->4)-beta-GlcNAc-(1->4)-beta-GlcNAc}-L-Asn residue
  SEC23:SEC24 = complex of SEC23A, SEC24
  SEC24 = any of SEC24B, SEC24C, SEC24D
  SAR1B:GTP = complex of GTP, SAR1B
  COPII vesicle with MHC class I = complex of Sar1p:GTP:Sec23p:Sec24p:Ag bound MHC class I, Sec13p:Sec31p Complex
  Sec13p:Sec31p Complex = complex of SEC31A, SEC13
Evidence (PubMed): 10825291, 17316621, 10982397
Leads to: step 2

2. Budding of COPII coated vesicle
Reaction: COPII vesicle with MHC class I [lumenal side of endoplasmic reticulum membrane] → COPII vesicle with MHC class I [ER to Golgi transport vesicle membrane]
Evidence (PubMed): 10825291, 10982397
Leads to: step 3

3. Disassembly of COPII coated vesicle
Reaction: GDP [cytosol] + COPII vesicle with MHC class I [ER to Golgi transport vesicle membrane] + H2O [cytosol] → Antigen peptide bound class I MHC [ER to Golgi transport vesicle membrane] + SAR1B:GDP [cytosol] + SEC24 [cytosol] + SEC31A [cytosol] + GTP [cytosol] + SEC13 [cytosol] + SEC23A [cytosol]
Catalyst: COPII [ER to Golgi transport vesicle membrane], GTPase activity (active unit: SAR1B) (EC 3.6.5.-)
Where:
  Antigen peptide bound class I MHC = complex of b2ml(21-119), monoglucosylated MHC class I HC, Antigen peptide
  SAR1B:GDP = complex of GDP, SAR1B
  COPII = complex of Sec13p:Sec31p Complex, SAR1B, SEC23:SEC24
Evidence (PubMed): 10825291, 17316621, 10982397
Leads to: step 4

4. Journey of cargo through Golgi complex
Reaction: Antigen peptide bound class I MHC [ER to Golgi transport vesicle membrane] → Antigen peptide bound class I MHC [Golgi membrane]
Evidence (PubMed): 15927284, 19193869, 20605430, 19575639
Leads to: step 5

5. Expression of peptide bound class I MHC on cell surface
Reaction: Antigen peptide bound class I MHC [Golgi membrane] → Antigen peptide bound class I MHC [plasma membrane]
Evidence (PubMed): 19193869, 11163199, 20605430

6. Transport of Antigen peptide in to ER
Reaction: oligopeptide fragment (8-16aa) [cytosol] + 2 ATP [cytosol] + H2O [cytosol] → 2 Pi [cytosol] + oligopeptide fragment [endoplasmic reticulum lumen] + 2 ADP [cytosol]
Catalyst: TAP [endoplasmic reticulum membrane], ABC-type peptide antigen transporter activity (EC 7.4.2.14)
Where:
  oligopeptide fragment (8-16aa) = oligopeptide
  oligopeptide fragment = oligopeptide
  TAP = complex of TAP1, tap2a
Evidence (PubMed): 10600378, 12645939, 19261456, 8342042
Follows, from another pathway: Proteasomal cleavage of substrate (in Antigen processing: Ubiquitination & Proteasome degradation); Trimming of N-ter extended precursor fragments by cytosolic aminopeptidases (in Antigen processing: Ubiquitination & Proteasome degradation); Proteasomal clevage of exogenous antigen (immunoproteasome catalyst) (in Cross-presentation of soluble exogenous antigens (endosomes)); Proteasomal cleavage of intracellular substrate (immunoproteasome catalyst) (in Antigen processing: Ub, ATP-independent proteasomal degradation); Proteasomal cleavage of intracellular substrate (PA28-alpha-beta-20S proteasome catalyst) (in Antigen processing: Ub, ATP-independent proteasomal degradation)
Leads to: step 7

7. Trimming of peptides in ER
Reaction: oligopeptide fragment → oligopeptide + L-amino acid
Compartment: endoplasmic reticulum lumen
Catalyst: ERAP1 (erap1a), endopeptidase activity
Where:
  L-amino acid = L-alpha-amino acid zwitterion
Evidence (PubMed): 17088086, 12436110, 12436109
Leads to: step 8

8. Loading of antigenic peptides on to class I MHC
Reaction: MHC:B2M peptide loading complex [endoplasmic reticulum membrane] + oligopeptide [endoplasmic reticulum lumen] → Antigenic peptide:MHC:B2M peptide loading complex [endoplasmic reticulum membrane]
Where:
  MHC:B2M peptide loading complex = complex of CALR, BAP31 oligomer, TAP, Ghost homologue of TAPBP, MHC HC:B2M:Erp57
  MHC HC:B2M:Erp57 = complex of Homologues of PDIA3, b2ml(21-119), monoglucosylated MHC class I HC
  Homologues of PDIA3 = any of pdia8, pdia7
  Antigenic peptide:MHC:B2M peptide loading complex = complex of MHC:B2M peptide loading complex, oligopeptide
Evidence (PubMed): 2038058, 17656363, 19851281, 21050182, 16473882

9. Interaction of beta-2-microglobulin (B2M) chain with class I HC
Reaction: b2ml(21-119) [endoplasmic reticulum lumen] + MHC class I HC:Calnexin/BiP:Erp57 [lumenal side of endoplasmic reticulum membrane] → Chaperones calnexin/BiP [lumenal side of endoplasmic reticulum membrane] + MHC HC:B2M:Erp57 [lumenal side of endoplasmic reticulum membrane]
Where:
  MHC class I HC:Calnexin/BiP:Erp57 = complex of Homologues of PDIA3, monoglucosylated MHC class I HC:Calnexin/BiP
  monoglucosylated MHC class I HC:Calnexin/BiP = complex of monoglucosylated MHC class I HC, Chaperones calnexin/BiP
  Chaperones calnexin/BiP = any of CANX, HSPA5
Evidence (PubMed): 14681859, 10064069, 2450918

10. Binding of newly synthesized MHC class I heavy chain (HC) with calnexin
Reaction: monoglucosylated MHC class I HC + Chaperones calnexin/BiP → monoglucosylated MHC class I HC:Calnexin/BiP
Compartment: lumenal side of endoplasmic reticulum membrane
Evidence (PubMed): 10777614, 9605141, 11470776, 7642652, 12495737, 11514579, 7876241, 11160214

11. Transport of MHC heterotrimer to ER exit site
Reaction: Antigen peptide bound class I MHC:BAP31 oligomer → Peptide bound class I MHC + BAP31 oligomer
Compartment: lumenal side of endoplasmic reticulum membrane
Where:
  Antigen peptide bound class I MHC:BAP31 oligomer = complex of Peptide bound class I MHC, BAP31 oligomer
Evidence (PubMed): 19342655, 17056546, 11163199, 14718384

12. Coat Assembly
Reaction: SEC23:SEC24 [cytosol] + SAR1B:GTP [endoplasmic reticulum membrane] → SAR1B:GTP:SEC23:SEC24 [endoplasmic reticulum membrane]
Where:
  SAR1B:GTP:SEC23:SEC24 = complex of SEC23:SEC24, SAR1B:GTP
Evidence (PubMed): 10825291, 10982397

Genes (30): A0A0R4IAZ9, A0A0R4IZK4, E7F715, F1QKS4, b2ml, calr, erap1a, hspa5, mhc1laa, mhc1lda, mhc1lga, mhc1lja, mhc1lla, mhc1uba, mhc1uma, mhc1zba, mhc1zca, mhc1zda, mhc1zea, mhc1zfa, pdia7, pdia8, sar1b, sec13, sec23a, sec24d, sec31a, si:dkey-52p2.5, tap1, tap2a